N-acetylmuramate degradation in Phnomibacter ginsenosidimutans

Class: Amino-sugar metabolism. Proteins placed by automatic annotation (unreviewed entries).

Member: N-acetylmuramic acid 6-phosphate etherase (EC 4.2.1.126). Genes: murQ (GLV81_06925, A0A6I6G6W1)
  N-acetyl-D-muramate 6-phosphate + H2O = N-acetyl-D-glucosamine 6-phosphate + (R)-lactate [RHEA:26410]
